ecYeastGEM_batch (ecModels, model): Glycerophospholipid metabolism (part 6 of 10)
Organism: Saccharomyces cerevisiae S288C
1019 reactions and 41 genes.

599. MLCL (2-16:1, 3-18:1, 4-16:1):PC (1-18:1, 2-18:1) acyltransferase, mitochondrial membrane (No1)
   monolysocardiolipin (2-16:1, 3-18:1, 4-16:1) [mitochondrial membrane] + phosphatidylcholine (1-18:1, 2-18:1) [mitochondrial membrane] + 8.2305e-06 prot_Q06510 [cytoplasm] => cardiolipin (1-18:1, 2-16:1, 3-18:1, 4-16:1) [mitochondrial membrane] + 1-acylglycerophosphocholine (18:1) [mitochondrial membrane]
   Genes: TAZ1 [YPR140W]

600. MLCL (1-18:1, 2-16:1, 4-16:1):PC (1-16:0, 2-18:1) acyltransferase, mitochondrial membrane (reversible) (No1)
   cardiolipin (1-18:1, 2-16:1, 3-18:1, 4-16:1) [mitochondrial membrane] + 1-acylglycerophosphocholine (16:0) [mitochondrial membrane] + 8.2305e-06 prot_Q06510 [cytoplasm] => monolysocardiolipin (1-18:1, 2-16:1, 4-16:1) [mitochondrial membrane] + phosphatidylcholine (1-16:0, 2-18:1) [mitochondrial membrane]
   Genes: TAZ1 [YPR140W]

601. MLCL (1-18:1, 2-16:1, 4-16:1):PC (1-16:1, 2-18:1) acyltransferase, mitochondrial membrane (No1)
   monolysocardiolipin (1-18:1, 2-16:1, 4-16:1) [mitochondrial membrane] + phosphatidylcholine (1-16:1, 2-18:1) [mitochondrial membrane] + 8.2305e-06 prot_Q06510 [cytoplasm] => cardiolipin (1-18:1, 2-16:1, 3-18:1, 4-16:1) [mitochondrial membrane] + 1-acylglycerophosphocholine (16:1) [mitochondrial membrane]
   Genes: TAZ1 [YPR140W]

602. MLCL (1-18:1, 2-16:1, 4-16:1):PC (1-16:1, 2-18:1) acyltransferase, mitochondrial membrane (reversible) (No1)
   cardiolipin (1-18:1, 2-16:1, 3-18:1, 4-16:1) [mitochondrial membrane] + 1-acylglycerophosphocholine (16:1) [mitochondrial membrane] + 8.2305e-06 prot_Q06510 [cytoplasm] => monolysocardiolipin (1-18:1, 2-16:1, 4-16:1) [mitochondrial membrane] + phosphatidylcholine (1-16:1, 2-18:1) [mitochondrial membrane]
   Genes: TAZ1 [YPR140W]

603. MLCL (1-18:1, 2-16:1, 4-16:1):PC (1-18:0, 2-18:1) acyltransferase, mitochondrial membrane (No1)
   monolysocardiolipin (1-18:1, 2-16:1, 4-16:1) [mitochondrial membrane] + phosphatidylcholine (1-18:0, 2-18:1) [mitochondrial membrane] + 8.2305e-06 prot_Q06510 [cytoplasm] => cardiolipin (1-18:1, 2-16:1, 3-18:1, 4-16:1) [mitochondrial membrane] + 1-acylglycerophosphocholine (18:0) [mitochondrial membrane]
   Genes: TAZ1 [YPR140W]

604. MLCL (1-18:1, 2-16:1, 4-16:1):PC (1-18:0, 2-18:1) acyltransferase, mitochondrial membrane (reversible) (No1)
   cardiolipin (1-18:1, 2-16:1, 3-18:1, 4-16:1) [mitochondrial membrane] + 1-acylglycerophosphocholine (18:0) [mitochondrial membrane] + 8.2305e-06 prot_Q06510 [cytoplasm] => monolysocardiolipin (1-18:1, 2-16:1, 4-16:1) [mitochondrial membrane] + phosphatidylcholine (1-18:0, 2-18:1) [mitochondrial membrane]
   Genes: TAZ1 [YPR140W]

605. MLCL (1-18:1, 2-16:1, 4-16:1):PC (1-18:1, 2-18:1) acyltransferase, mitochondrial membrane (No1)
   monolysocardiolipin (1-18:1, 2-16:1, 4-16:1) [mitochondrial membrane] + phosphatidylcholine (1-18:1, 2-18:1) [mitochondrial membrane] + 8.2305e-06 prot_Q06510 [cytoplasm] => cardiolipin (1-18:1, 2-16:1, 3-18:1, 4-16:1) [mitochondrial membrane] + 1-acylglycerophosphocholine (18:1) [mitochondrial membrane]
   Genes: TAZ1 [YPR140W]

606. MLCL (1-18:1, 2-16:1, 4-16:1):PC (1-18:1, 2-18:1) acyltransferase, mitochondrial membrane (reversible) (No1)
   cardiolipin (1-18:1, 2-16:1, 3-18:1, 4-16:1) [mitochondrial membrane] + 1-acylglycerophosphocholine (18:1) [mitochondrial membrane] + 8.2305e-06 prot_Q06510 [cytoplasm] => monolysocardiolipin (1-18:1, 2-16:1, 4-16:1) [mitochondrial membrane] + phosphatidylcholine (1-18:1, 2-18:1) [mitochondrial membrane]
   Genes: TAZ1 [YPR140W]

607. MLCL (2-16:1, 3-18:0, 4-16:1):PC (1-18:1, 2-18:1) acyltransferase, mitochondrial membrane (No1)
   monolysocardiolipin (2-16:1, 3-18:0, 4-16:1) [mitochondrial membrane] + phosphatidylcholine (1-18:1, 2-18:1) [mitochondrial membrane] + 8.2305e-06 prot_Q06510 [cytoplasm] => cardiolipin (1-18:1, 2-16:1, 3-18:0, 4-16:1) [mitochondrial membrane] + 1-acylglycerophosphocholine (18:1) [mitochondrial membrane]
   Genes: TAZ1 [YPR140W]

608. CL (1-18:1, 2-16:1, 3-18:0, 4-16:1) phospholipase (3-position), mitochondrial membrane (No1)
   H2O [mitochondrial membrane] + cardiolipin (1-18:1, 2-16:1, 3-18:0, 4-16:1) [mitochondrial membrane] + 1.7253e-06 prot_P53264 [cytoplasm] => H+ [mitochondrial membrane] + stearate [mitochondrial membrane] + monolysocardiolipin (1-18:1, 2-16:1, 4-16:1) [mitochondrial membrane]
   Genes: CLD1 [YGR110W]

609. MLCL (2-16:1, 3-18:0, 4-16:1):PC (1-16:0, 2-18:1) acyltransferase, mitochondrial membrane (reversible) (No1)
   cardiolipin (1-18:1, 2-16:1, 3-18:0, 4-16:1) [mitochondrial membrane] + 1-acylglycerophosphocholine (16:0) [mitochondrial membrane] + 8.2305e-06 prot_Q06510 [cytoplasm] => monolysocardiolipin (2-16:1, 3-18:0, 4-16:1) [mitochondrial membrane] + phosphatidylcholine (1-16:0, 2-18:1) [mitochondrial membrane]
   Genes: TAZ1 [YPR140W]

610. MLCL (2-16:1, 3-18:0, 4-16:1):PC (1-16:0, 2-16:1) acyltransferase, mitochondrial membrane (No1)
   monolysocardiolipin (2-16:1, 3-18:0, 4-16:1) [mitochondrial membrane] + phosphatidylcholine (1-16:0, 2-16:1) [mitochondrial membrane] + 8.2305e-06 prot_Q06510 [cytoplasm] => cardiolipin (1-16:1, 2-16:1, 3-18:0, 4-16:1) [mitochondrial membrane] + 1-acylglycerophosphocholine (16:0) [mitochondrial membrane]
   Genes: TAZ1 [YPR140W]

611. CL (1-16:1, 2-16:1, 3-18:0, 4-16:1) phospholipase (3-position), mitochondrial membrane (No1)
   H2O [mitochondrial membrane] + cardiolipin (1-16:1, 2-16:1, 3-18:0, 4-16:1) [mitochondrial membrane] + 1.7253e-06 prot_P53264 [cytoplasm] => H+ [mitochondrial membrane] + stearate [mitochondrial membrane] + monolysocardiolipin (1-16:1, 2-16:1, 4-16:1) [mitochondrial membrane]
   Genes: CLD1 [YGR110W]

612. MLCL (2-16:1, 3-18:0, 4-16:1):PC (1-16:0, 2-16:1) acyltransferase, mitochondrial membrane (reversible) (No1)
   cardiolipin (1-16:1, 2-16:1, 3-18:0, 4-16:1) [mitochondrial membrane] + 1-acylglycerophosphocholine (16:0) [mitochondrial membrane] + 8.2305e-06 prot_Q06510 [cytoplasm] => monolysocardiolipin (2-16:1, 3-18:0, 4-16:1) [mitochondrial membrane] + phosphatidylcholine (1-16:0, 2-16:1) [mitochondrial membrane]
   Genes: TAZ1 [YPR140W]

613. MLCL (2-16:1, 3-18:0, 4-16:1):PC (1-16:1, 2-16:1) acyltransferase, mitochondrial membrane (No1)
   monolysocardiolipin (2-16:1, 3-18:0, 4-16:1) [mitochondrial membrane] + phosphatidylcholine (1-16:1, 2-16:1) [mitochondrial membrane] + 8.2305e-06 prot_Q06510 [cytoplasm] => cardiolipin (1-16:1, 2-16:1, 3-18:0, 4-16:1) [mitochondrial membrane] + 1-acylglycerophosphocholine (16:1) [mitochondrial membrane]
   Genes: TAZ1 [YPR140W]

614. MLCL (2-16:1, 3-18:0, 4-16:1):PC (1-16:1, 2-16:1) acyltransferase, mitochondrial membrane (reversible) (No1)
   cardiolipin (1-16:1, 2-16:1, 3-18:0, 4-16:1) [mitochondrial membrane] + 1-acylglycerophosphocholine (16:1) [mitochondrial membrane] + 8.2305e-06 prot_Q06510 [cytoplasm] => monolysocardiolipin (2-16:1, 3-18:0, 4-16:1) [mitochondrial membrane] + phosphatidylcholine (1-16:1, 2-16:1) [mitochondrial membrane]
   Genes: TAZ1 [YPR140W]

615. MLCL (2-16:1, 3-18:0, 4-16:1):PC (1-18:0, 2-16:1) acyltransferase, mitochondrial membrane (No1)
   monolysocardiolipin (2-16:1, 3-18:0, 4-16:1) [mitochondrial membrane] + phosphatidylcholine (1-18:0, 2-16:1) [mitochondrial membrane] + 8.2305e-06 prot_Q06510 [cytoplasm] => cardiolipin (1-16:1, 2-16:1, 3-18:0, 4-16:1) [mitochondrial membrane] + 1-acylglycerophosphocholine (18:0) [mitochondrial membrane]
   Genes: TAZ1 [YPR140W]

616. MLCL (2-16:1, 3-18:0, 4-16:1):PC (1-18:0, 2-16:1) acyltransferase, mitochondrial membrane (reversible) (No1)
   cardiolipin (1-16:1, 2-16:1, 3-18:0, 4-16:1) [mitochondrial membrane] + 1-acylglycerophosphocholine (18:0) [mitochondrial membrane] + 8.2305e-06 prot_Q06510 [cytoplasm] => monolysocardiolipin (2-16:1, 3-18:0, 4-16:1) [mitochondrial membrane] + phosphatidylcholine (1-18:0, 2-16:1) [mitochondrial membrane]
   Genes: TAZ1 [YPR140W]

617. MLCL (2-16:1, 3-18:0, 4-16:1):PC (1-18:1, 2-16:1) acyltransferase, mitochondrial membrane (No1)
   monolysocardiolipin (2-16:1, 3-18:0, 4-16:1) [mitochondrial membrane] + phosphatidylcholine (1-18:1, 2-16:1) [mitochondrial membrane] + 8.2305e-06 prot_Q06510 [cytoplasm] => cardiolipin (1-16:1, 2-16:1, 3-18:0, 4-16:1) [mitochondrial membrane] + 1-acylglycerophosphocholine (18:1) [mitochondrial membrane]
   Genes: TAZ1 [YPR140W]

618. MLCL (2-16:1, 3-18:0, 4-16:1):PC (1-18:1, 2-16:1) acyltransferase, mitochondrial membrane (reversible) (No1)
   cardiolipin (1-16:1, 2-16:1, 3-18:0, 4-16:1) [mitochondrial membrane] + 1-acylglycerophosphocholine (18:1) [mitochondrial membrane] + 8.2305e-06 prot_Q06510 [cytoplasm] => monolysocardiolipin (2-16:1, 3-18:0, 4-16:1) [mitochondrial membrane] + phosphatidylcholine (1-18:1, 2-16:1) [mitochondrial membrane]
   Genes: TAZ1 [YPR140W]

619. MLCL (2-16:1, 3-18:0, 4-16:1):PC (1-16:0, 2-18:1) acyltransferase, mitochondrial membrane (No1)
   monolysocardiolipin (2-16:1, 3-18:0, 4-16:1) [mitochondrial membrane] + phosphatidylcholine (1-16:0, 2-18:1) [mitochondrial membrane] + 8.2305e-06 prot_Q06510 [cytoplasm] => cardiolipin (1-18:1, 2-16:1, 3-18:0, 4-16:1) [mitochondrial membrane] + 1-acylglycerophosphocholine (16:0) [mitochondrial membrane]
   Genes: TAZ1 [YPR140W]

620. MLCL (2-16:1, 3-18:0, 4-16:1):PC (1-16:1, 2-18:1) acyltransferase, mitochondrial membrane (reversible) (No1)
   cardiolipin (1-18:1, 2-16:1, 3-18:0, 4-16:1) [mitochondrial membrane] + 1-acylglycerophosphocholine (16:1) [mitochondrial membrane] + 8.2305e-06 prot_Q06510 [cytoplasm] => monolysocardiolipin (2-16:1, 3-18:0, 4-16:1) [mitochondrial membrane] + phosphatidylcholine (1-16:1, 2-18:1) [mitochondrial membrane]
   Genes: TAZ1 [YPR140W]

621. MLCL (2-16:1, 3-18:0, 4-16:1):PC (1-16:1, 2-18:1) acyltransferase, mitochondrial membrane (No1)
   monolysocardiolipin (2-16:1, 3-18:0, 4-16:1) [mitochondrial membrane] + phosphatidylcholine (1-16:1, 2-18:1) [mitochondrial membrane] + 8.2305e-06 prot_Q06510 [cytoplasm] => cardiolipin (1-18:1, 2-16:1, 3-18:0, 4-16:1) [mitochondrial membrane] + 1-acylglycerophosphocholine (16:1) [mitochondrial membrane]
   Genes: TAZ1 [YPR140W]

622. MLCL (2-16:1, 3-18:0, 4-16:1):PC (1-18:0, 2-18:1) acyltransferase, mitochondrial membrane (reversible) (No1)
   cardiolipin (1-18:1, 2-16:1, 3-18:0, 4-16:1) [mitochondrial membrane] + 1-acylglycerophosphocholine (18:0) [mitochondrial membrane] + 8.2305e-06 prot_Q06510 [cytoplasm] => monolysocardiolipin (2-16:1, 3-18:0, 4-16:1) [mitochondrial membrane] + phosphatidylcholine (1-18:0, 2-18:1) [mitochondrial membrane]
   Genes: TAZ1 [YPR140W]

623. MLCL (2-16:1, 3-18:0, 4-16:1):PC (1-18:0, 2-18:1) acyltransferase, mitochondrial membrane (No1)
   monolysocardiolipin (2-16:1, 3-18:0, 4-16:1) [mitochondrial membrane] + phosphatidylcholine (1-18:0, 2-18:1) [mitochondrial membrane] + 8.2305e-06 prot_Q06510 [cytoplasm] => cardiolipin (1-18:1, 2-16:1, 3-18:0, 4-16:1) [mitochondrial membrane] + 1-acylglycerophosphocholine (18:0) [mitochondrial membrane]
   Genes: TAZ1 [YPR140W]

624. MLCL (2-16:1, 3-18:0, 4-16:1):PC (1-18:1, 2-18:1) acyltransferase, mitochondrial membrane (reversible) (No1)
   cardiolipin (1-18:1, 2-16:1, 3-18:0, 4-16:1) [mitochondrial membrane] + 1-acylglycerophosphocholine (18:1) [mitochondrial membrane] + 8.2305e-06 prot_Q06510 [cytoplasm] => monolysocardiolipin (2-16:1, 3-18:0, 4-16:1) [mitochondrial membrane] + phosphatidylcholine (1-18:1, 2-18:1) [mitochondrial membrane]
   Genes: TAZ1 [YPR140W]

625. MLCL (2-16:1, 3-16:0, 4-18:1):PC (1-18:1, 2-18:1) acyltransferase, mitochondrial membrane (No1)
   monolysocardiolipin (2-16:1, 3-16:0, 4-18:1) [mitochondrial membrane] + phosphatidylcholine (1-18:1, 2-18:1) [mitochondrial membrane] + 8.2305e-06 prot_Q06510 [cytoplasm] => cardiolipin (1-18:1, 2-16:1, 3-16:0, 4-18:1) [mitochondrial membrane] + 1-acylglycerophosphocholine (18:1) [mitochondrial membrane]
   Genes: TAZ1 [YPR140W]

626. CL (1-18:1, 2-16:1, 3-16:0, 4-18:1) phospholipase (3-position), mitochondrial membrane (No1)
   H2O [mitochondrial membrane] + cardiolipin (1-18:1, 2-16:1, 3-16:0, 4-18:1) [mitochondrial membrane] + 1.7253e-06 prot_P53264 [cytoplasm] => H+ [mitochondrial membrane] + palmitate [mitochondrial membrane] + monolysocardiolipin (1-18:1, 2-16:1, 4-18:1) [mitochondrial membrane]
   Genes: CLD1 [YGR110W]

627. MLCL (1-18:1, 2-16:1, 4-18:1):PC (1-16:0, 2-16:1) acyltransferase, mitochondrial membrane (No1)
   monolysocardiolipin (1-18:1, 2-16:1, 4-18:1) [mitochondrial membrane] + phosphatidylcholine (1-16:0, 2-16:1) [mitochondrial membrane] + 8.2305e-06 prot_Q06510 [cytoplasm] => cardiolipin (1-18:1, 2-16:1, 3-16:1, 4-18:1) [mitochondrial membrane] + 1-acylglycerophosphocholine (16:0) [mitochondrial membrane]
   Genes: TAZ1 [YPR140W]

628. MLCL (2-16:1, 3-16:1, 4-18:1):PC (1-16:0, 2-18:1) acyltransferase, mitochondrial membrane (reversible) (No1)
   cardiolipin (1-18:1, 2-16:1, 3-16:1, 4-18:1) [mitochondrial membrane] + 1-acylglycerophosphocholine (16:0) [mitochondrial membrane] + 8.2305e-06 prot_Q06510 [cytoplasm] => monolysocardiolipin (2-16:1, 3-16:1, 4-18:1) [mitochondrial membrane] + phosphatidylcholine (1-16:0, 2-18:1) [mitochondrial membrane]
   Genes: TAZ1 [YPR140W]

629. MLCL (2-16:1, 3-16:1, 4-18:1):PC (1-16:0, 2-16:1) acyltransferase, mitochondrial membrane (No1)
   monolysocardiolipin (2-16:1, 3-16:1, 4-18:1) [mitochondrial membrane] + phosphatidylcholine (1-16:0, 2-16:1) [mitochondrial membrane] + 8.2305e-06 prot_Q06510 [cytoplasm] => cardiolipin (1-16:1, 2-16:1, 3-16:1, 4-18:1) [mitochondrial membrane] + 1-acylglycerophosphocholine (16:0) [mitochondrial membrane]
   Genes: TAZ1 [YPR140W]

630. MLCL (2-16:1, 3-16:1, 4-18:1):PC (1-16:0, 2-16:1) acyltransferase, mitochondrial membrane (reversible) (No1)
   cardiolipin (1-16:1, 2-16:1, 3-16:1, 4-18:1) [mitochondrial membrane] + 1-acylglycerophosphocholine (16:0) [mitochondrial membrane] + 8.2305e-06 prot_Q06510 [cytoplasm] => monolysocardiolipin (2-16:1, 3-16:1, 4-18:1) [mitochondrial membrane] + phosphatidylcholine (1-16:0, 2-16:1) [mitochondrial membrane]
   Genes: TAZ1 [YPR140W]

631. MLCL (2-16:1, 3-16:1, 4-18:1):PC (1-16:1, 2-16:1) acyltransferase, mitochondrial membrane (No1)
   monolysocardiolipin (2-16:1, 3-16:1, 4-18:1) [mitochondrial membrane] + phosphatidylcholine (1-16:1, 2-16:1) [mitochondrial membrane] + 8.2305e-06 prot_Q06510 [cytoplasm] => cardiolipin (1-16:1, 2-16:1, 3-16:1, 4-18:1) [mitochondrial membrane] + 1-acylglycerophosphocholine (16:1) [mitochondrial membrane]
   Genes: TAZ1 [YPR140W]

632. MLCL (2-16:1, 3-16:1, 4-18:1):PC (1-16:1, 2-16:1) acyltransferase, mitochondrial membrane (reversible) (No1)
   cardiolipin (1-16:1, 2-16:1, 3-16:1, 4-18:1) [mitochondrial membrane] + 1-acylglycerophosphocholine (16:1) [mitochondrial membrane] + 8.2305e-06 prot_Q06510 [cytoplasm] => monolysocardiolipin (2-16:1, 3-16:1, 4-18:1) [mitochondrial membrane] + phosphatidylcholine (1-16:1, 2-16:1) [mitochondrial membrane]
   Genes: TAZ1 [YPR140W]

633. MLCL (2-16:1, 3-16:1, 4-18:1):PC (1-18:0, 2-16:1) acyltransferase, mitochondrial membrane (No1)
   monolysocardiolipin (2-16:1, 3-16:1, 4-18:1) [mitochondrial membrane] + phosphatidylcholine (1-18:0, 2-16:1) [mitochondrial membrane] + 8.2305e-06 prot_Q06510 [cytoplasm] => cardiolipin (1-16:1, 2-16:1, 3-16:1, 4-18:1) [mitochondrial membrane] + 1-acylglycerophosphocholine (18:0) [mitochondrial membrane]
   Genes: TAZ1 [YPR140W]

634. MLCL (2-16:1, 3-16:1, 4-18:1):PC (1-18:0, 2-16:1) acyltransferase, mitochondrial membrane (reversible) (No1)
   cardiolipin (1-16:1, 2-16:1, 3-16:1, 4-18:1) [mitochondrial membrane] + 1-acylglycerophosphocholine (18:0) [mitochondrial membrane] + 8.2305e-06 prot_Q06510 [cytoplasm] => monolysocardiolipin (2-16:1, 3-16:1, 4-18:1) [mitochondrial membrane] + phosphatidylcholine (1-18:0, 2-16:1) [mitochondrial membrane]
   Genes: TAZ1 [YPR140W]

635. MLCL (2-16:1, 3-16:1, 4-18:1):PC (1-18:1, 2-16:1) acyltransferase, mitochondrial membrane (No1)
   monolysocardiolipin (2-16:1, 3-16:1, 4-18:1) [mitochondrial membrane] + phosphatidylcholine (1-18:1, 2-16:1) [mitochondrial membrane] + 8.2305e-06 prot_Q06510 [cytoplasm] => cardiolipin (1-16:1, 2-16:1, 3-16:1, 4-18:1) [mitochondrial membrane] + 1-acylglycerophosphocholine (18:1) [mitochondrial membrane]
   Genes: TAZ1 [YPR140W]

636. MLCL (2-16:1, 3-16:1, 4-18:1):PC (1-18:1, 2-16:1) acyltransferase, mitochondrial membrane (reversible) (No1)
   cardiolipin (1-16:1, 2-16:1, 3-16:1, 4-18:1) [mitochondrial membrane] + 1-acylglycerophosphocholine (18:1) [mitochondrial membrane] + 8.2305e-06 prot_Q06510 [cytoplasm] => monolysocardiolipin (2-16:1, 3-16:1, 4-18:1) [mitochondrial membrane] + phosphatidylcholine (1-18:1, 2-16:1) [mitochondrial membrane]
   Genes: TAZ1 [YPR140W]

637. MLCL (2-16:1, 3-16:1, 4-18:1):PC (1-16:0, 2-18:1) acyltransferase, mitochondrial membrane (No1)
   monolysocardiolipin (2-16:1, 3-16:1, 4-18:1) [mitochondrial membrane] + phosphatidylcholine (1-16:0, 2-18:1) [mitochondrial membrane] + 8.2305e-06 prot_Q06510 [cytoplasm] => cardiolipin (1-18:1, 2-16:1, 3-16:1, 4-18:1) [mitochondrial membrane] + 1-acylglycerophosphocholine (16:0) [mitochondrial membrane]
   Genes: TAZ1 [YPR140W]

638. MLCL (2-16:1, 3-16:1, 4-18:1):PC (1-16:1, 2-18:1) acyltransferase, mitochondrial membrane (reversible) (No1)
   cardiolipin (1-18:1, 2-16:1, 3-16:1, 4-18:1) [mitochondrial membrane] + 1-acylglycerophosphocholine (16:1) [mitochondrial membrane] + 8.2305e-06 prot_Q06510 [cytoplasm] => monolysocardiolipin (2-16:1, 3-16:1, 4-18:1) [mitochondrial membrane] + phosphatidylcholine (1-16:1, 2-18:1) [mitochondrial membrane]
   Genes: TAZ1 [YPR140W]

639. MLCL (2-16:1, 3-16:1, 4-18:1):PC (1-16:1, 2-18:1) acyltransferase, mitochondrial membrane (No1)
   monolysocardiolipin (2-16:1, 3-16:1, 4-18:1) [mitochondrial membrane] + phosphatidylcholine (1-16:1, 2-18:1) [mitochondrial membrane] + 8.2305e-06 prot_Q06510 [cytoplasm] => cardiolipin (1-18:1, 2-16:1, 3-16:1, 4-18:1) [mitochondrial membrane] + 1-acylglycerophosphocholine (16:1) [mitochondrial membrane]
   Genes: TAZ1 [YPR140W]

640. MLCL (2-16:1, 3-16:1, 4-18:1):PC (1-18:0, 2-18:1) acyltransferase, mitochondrial membrane (reversible) (No1)
   cardiolipin (1-18:1, 2-16:1, 3-16:1, 4-18:1) [mitochondrial membrane] + 1-acylglycerophosphocholine (18:0) [mitochondrial membrane] + 8.2305e-06 prot_Q06510 [cytoplasm] => monolysocardiolipin (2-16:1, 3-16:1, 4-18:1) [mitochondrial membrane] + phosphatidylcholine (1-18:0, 2-18:1) [mitochondrial membrane]
   Genes: TAZ1 [YPR140W]

641. MLCL (2-16:1, 3-16:1, 4-18:1):PC (1-18:0, 2-18:1) acyltransferase, mitochondrial membrane (No1)
   monolysocardiolipin (2-16:1, 3-16:1, 4-18:1) [mitochondrial membrane] + phosphatidylcholine (1-18:0, 2-18:1) [mitochondrial membrane] + 8.2305e-06 prot_Q06510 [cytoplasm] => cardiolipin (1-18:1, 2-16:1, 3-16:1, 4-18:1) [mitochondrial membrane] + 1-acylglycerophosphocholine (18:0) [mitochondrial membrane]
   Genes: TAZ1 [YPR140W]

642. MLCL (2-16:1, 3-16:1, 4-18:1):PC (1-18:1, 2-18:1) acyltransferase, mitochondrial membrane (reversible) (No1)
   cardiolipin (1-18:1, 2-16:1, 3-16:1, 4-18:1) [mitochondrial membrane] + 1-acylglycerophosphocholine (18:1) [mitochondrial membrane] + 8.2305e-06 prot_Q06510 [cytoplasm] => monolysocardiolipin (2-16:1, 3-16:1, 4-18:1) [mitochondrial membrane] + phosphatidylcholine (1-18:1, 2-18:1) [mitochondrial membrane]
   Genes: TAZ1 [YPR140W]

643. MLCL (2-16:1, 3-16:1, 4-18:1):PC (1-18:1, 2-18:1) acyltransferase, mitochondrial membrane (No1)
   monolysocardiolipin (2-16:1, 3-16:1, 4-18:1) [mitochondrial membrane] + phosphatidylcholine (1-18:1, 2-18:1) [mitochondrial membrane] + 8.2305e-06 prot_Q06510 [cytoplasm] => cardiolipin (1-18:1, 2-16:1, 3-16:1, 4-18:1) [mitochondrial membrane] + 1-acylglycerophosphocholine (18:1) [mitochondrial membrane]
   Genes: TAZ1 [YPR140W]

644. MLCL (1-18:1, 2-16:1, 4-18:1):PC (1-16:0, 2-16:1) acyltransferase, mitochondrial membrane (reversible) (No1)
   cardiolipin (1-18:1, 2-16:1, 3-16:1, 4-18:1) [mitochondrial membrane] + 1-acylglycerophosphocholine (16:0) [mitochondrial membrane] + 8.2305e-06 prot_Q06510 [cytoplasm] => monolysocardiolipin (1-18:1, 2-16:1, 4-18:1) [mitochondrial membrane] + phosphatidylcholine (1-16:0, 2-16:1) [mitochondrial membrane]
   Genes: TAZ1 [YPR140W]

645. MLCL (1-18:1, 2-16:1, 4-18:1):PC (1-16:1, 2-16:1) acyltransferase, mitochondrial membrane (No1)
   monolysocardiolipin (1-18:1, 2-16:1, 4-18:1) [mitochondrial membrane] + phosphatidylcholine (1-16:1, 2-16:1) [mitochondrial membrane] + 8.2305e-06 prot_Q06510 [cytoplasm] => cardiolipin (1-18:1, 2-16:1, 3-16:1, 4-18:1) [mitochondrial membrane] + 1-acylglycerophosphocholine (16:1) [mitochondrial membrane]
   Genes: TAZ1 [YPR140W]

646. MLCL (1-18:1, 2-16:1, 4-18:1):PC (1-16:1, 2-16:1) acyltransferase, mitochondrial membrane (reversible) (No1)
   cardiolipin (1-18:1, 2-16:1, 3-16:1, 4-18:1) [mitochondrial membrane] + 1-acylglycerophosphocholine (16:1) [mitochondrial membrane] + 8.2305e-06 prot_Q06510 [cytoplasm] => monolysocardiolipin (1-18:1, 2-16:1, 4-18:1) [mitochondrial membrane] + phosphatidylcholine (1-16:1, 2-16:1) [mitochondrial membrane]
   Genes: TAZ1 [YPR140W]

647. MLCL (1-18:1, 2-16:1, 4-18:1):PC (1-18:0, 2-16:1) acyltransferase, mitochondrial membrane (No1)
   monolysocardiolipin (1-18:1, 2-16:1, 4-18:1) [mitochondrial membrane] + phosphatidylcholine (1-18:0, 2-16:1) [mitochondrial membrane] + 8.2305e-06 prot_Q06510 [cytoplasm] => cardiolipin (1-18:1, 2-16:1, 3-16:1, 4-18:1) [mitochondrial membrane] + 1-acylglycerophosphocholine (18:0) [mitochondrial membrane]
   Genes: TAZ1 [YPR140W]

648. MLCL (1-18:1, 2-16:1, 4-18:1):PC (1-18:0, 2-16:1) acyltransferase, mitochondrial membrane (reversible) (No1)
   cardiolipin (1-18:1, 2-16:1, 3-16:1, 4-18:1) [mitochondrial membrane] + 1-acylglycerophosphocholine (18:0) [mitochondrial membrane] + 8.2305e-06 prot_Q06510 [cytoplasm] => monolysocardiolipin (1-18:1, 2-16:1, 4-18:1) [mitochondrial membrane] + phosphatidylcholine (1-18:0, 2-16:1) [mitochondrial membrane]
   Genes: TAZ1 [YPR140W]

649. MLCL (1-18:1, 2-16:1, 4-18:1):PC (1-18:1, 2-16:1) acyltransferase, mitochondrial membrane (No1)
   monolysocardiolipin (1-18:1, 2-16:1, 4-18:1) [mitochondrial membrane] + phosphatidylcholine (1-18:1, 2-16:1) [mitochondrial membrane] + 8.2305e-06 prot_Q06510 [cytoplasm] => cardiolipin (1-18:1, 2-16:1, 3-16:1, 4-18:1) [mitochondrial membrane] + 1-acylglycerophosphocholine (18:1) [mitochondrial membrane]
   Genes: TAZ1 [YPR140W]

650. MLCL (1-18:1, 2-16:1, 4-18:1):PC (1-18:1, 2-16:1) acyltransferase, mitochondrial membrane (reversible) (No1)
   cardiolipin (1-18:1, 2-16:1, 3-16:1, 4-18:1) [mitochondrial membrane] + 1-acylglycerophosphocholine (18:1) [mitochondrial membrane] + 8.2305e-06 prot_Q06510 [cytoplasm] => monolysocardiolipin (1-18:1, 2-16:1, 4-18:1) [mitochondrial membrane] + phosphatidylcholine (1-18:1, 2-16:1) [mitochondrial membrane]
   Genes: TAZ1 [YPR140W]

651. MLCL (1-18:1, 2-16:1, 4-18:1):PC (1-16:0, 2-18:1) acyltransferase, mitochondrial membrane (No1)
   monolysocardiolipin (1-18:1, 2-16:1, 4-18:1) [mitochondrial membrane] + phosphatidylcholine (1-16:0, 2-18:1) [mitochondrial membrane] + 8.2305e-06 prot_Q06510 [cytoplasm] => 1-acylglycerophosphocholine (16:0) [mitochondrial membrane] + cardiolipin (1-18:1, 2-16:1, 3-18:1, 4-18:1) [mitochondrial membrane]
   Genes: TAZ1 [YPR140W]

652. MLCL (2-16:1, 3-16:0, 4-16:1):PC (1-16:0, 2-16:1) acyltransferase, mitochondrial membrane (reversible) (No1)
   cardiolipin (1-16:1, 2-16:1, 3-16:0, 4-16:1) [mitochondrial membrane] + 1-acylglycerophosphocholine (16:0) [mitochondrial membrane] + 8.2305e-06 prot_Q06510 [cytoplasm] => monolysocardiolipin (2-16:1, 3-16:0, 4-16:1) [mitochondrial membrane] + phosphatidylcholine (1-16:0, 2-16:1) [mitochondrial membrane]
   Genes: TAZ1 [YPR140W]

653. MLCL (2-16:1, 3-16:0, 4-16:1):PC (1-16:1, 2-16:1) acyltransferase, mitochondrial membrane (No1)
   monolysocardiolipin (2-16:1, 3-16:0, 4-16:1) [mitochondrial membrane] + phosphatidylcholine (1-16:1, 2-16:1) [mitochondrial membrane] + 8.2305e-06 prot_Q06510 [cytoplasm] => cardiolipin (1-16:1, 2-16:1, 3-16:0, 4-16:1) [mitochondrial membrane] + 1-acylglycerophosphocholine (16:1) [mitochondrial membrane]
   Genes: TAZ1 [YPR140W]

654. MLCL (2-16:1, 3-16:0, 4-16:1):PC (1-16:1, 2-16:1) acyltransferase, mitochondrial membrane (reversible) (No1)
   cardiolipin (1-16:1, 2-16:1, 3-16:0, 4-16:1) [mitochondrial membrane] + 1-acylglycerophosphocholine (16:1) [mitochondrial membrane] + 8.2305e-06 prot_Q06510 [cytoplasm] => monolysocardiolipin (2-16:1, 3-16:0, 4-16:1) [mitochondrial membrane] + phosphatidylcholine (1-16:1, 2-16:1) [mitochondrial membrane]
   Genes: TAZ1 [YPR140W]

655. MLCL (2-16:1, 3-16:0, 4-16:1):PC (1-18:0, 2-16:1) acyltransferase, mitochondrial membrane (No1)
   monolysocardiolipin (2-16:1, 3-16:0, 4-16:1) [mitochondrial membrane] + phosphatidylcholine (1-18:0, 2-16:1) [mitochondrial membrane] + 8.2305e-06 prot_Q06510 [cytoplasm] => cardiolipin (1-16:1, 2-16:1, 3-16:0, 4-16:1) [mitochondrial membrane] + 1-acylglycerophosphocholine (18:0) [mitochondrial membrane]
   Genes: TAZ1 [YPR140W]

656. MLCL (2-16:1, 3-16:0, 4-16:1):PC (1-18:0, 2-16:1) acyltransferase, mitochondrial membrane (reversible) (No1)
   cardiolipin (1-16:1, 2-16:1, 3-16:0, 4-16:1) [mitochondrial membrane] + 1-acylglycerophosphocholine (18:0) [mitochondrial membrane] + 8.2305e-06 prot_Q06510 [cytoplasm] => monolysocardiolipin (2-16:1, 3-16:0, 4-16:1) [mitochondrial membrane] + phosphatidylcholine (1-18:0, 2-16:1) [mitochondrial membrane]
   Genes: TAZ1 [YPR140W]

657. MLCL (2-16:1, 3-16:0, 4-16:1):PC (1-18:1, 2-16:1) acyltransferase, mitochondrial membrane (No1)
   monolysocardiolipin (2-16:1, 3-16:0, 4-16:1) [mitochondrial membrane] + phosphatidylcholine (1-18:1, 2-16:1) [mitochondrial membrane] + 8.2305e-06 prot_Q06510 [cytoplasm] => cardiolipin (1-16:1, 2-16:1, 3-16:0, 4-16:1) [mitochondrial membrane] + 1-acylglycerophosphocholine (18:1) [mitochondrial membrane]
   Genes: TAZ1 [YPR140W]

658. MLCL (2-16:1, 3-16:0, 4-16:1):PC (1-18:1, 2-16:1) acyltransferase, mitochondrial membrane (reversible) (No1)
   cardiolipin (1-16:1, 2-16:1, 3-16:0, 4-16:1) [mitochondrial membrane] + 1-acylglycerophosphocholine (18:1) [mitochondrial membrane] + 8.2305e-06 prot_Q06510 [cytoplasm] => monolysocardiolipin (2-16:1, 3-16:0, 4-16:1) [mitochondrial membrane] + phosphatidylcholine (1-18:1, 2-16:1) [mitochondrial membrane]
   Genes: TAZ1 [YPR140W]

659. MLCL (2-16:1, 3-16:0, 4-16:1):PC (1-16:0, 2-18:1) acyltransferase, mitochondrial membrane (No1)
   monolysocardiolipin (2-16:1, 3-16:0, 4-16:1) [mitochondrial membrane] + phosphatidylcholine (1-16:0, 2-18:1) [mitochondrial membrane] + 8.2305e-06 prot_Q06510 [cytoplasm] => cardiolipin (1-18:1, 2-16:1, 3-16:0, 4-16:1) [mitochondrial membrane] + 1-acylglycerophosphocholine (16:0) [mitochondrial membrane]
   Genes: TAZ1 [YPR140W]

660. MLCL (2-16:1, 3-16:0, 4-16:1):PC (1-16:0, 2-18:1) acyltransferase, mitochondrial membrane (reversible) (No1)
   cardiolipin (1-18:1, 2-16:1, 3-16:0, 4-16:1) [mitochondrial membrane] + 1-acylglycerophosphocholine (16:0) [mitochondrial membrane] + 8.2305e-06 prot_Q06510 [cytoplasm] => monolysocardiolipin (2-16:1, 3-16:0, 4-16:1) [mitochondrial membrane] + phosphatidylcholine (1-16:0, 2-18:1) [mitochondrial membrane]
   Genes: TAZ1 [YPR140W]

661. MLCL (2-16:1, 3-16:0, 4-16:1):PC (1-16:1, 2-18:1) acyltransferase, mitochondrial membrane (No1)
   monolysocardiolipin (2-16:1, 3-16:0, 4-16:1) [mitochondrial membrane] + phosphatidylcholine (1-16:1, 2-18:1) [mitochondrial membrane] + 8.2305e-06 prot_Q06510 [cytoplasm] => cardiolipin (1-18:1, 2-16:1, 3-16:0, 4-16:1) [mitochondrial membrane] + 1-acylglycerophosphocholine (16:1) [mitochondrial membrane]
   Genes: TAZ1 [YPR140W]

662. MLCL (2-16:1, 3-16:0, 4-16:1):PC (1-16:1, 2-18:1) acyltransferase, mitochondrial membrane (reversible) (No1)
   cardiolipin (1-18:1, 2-16:1, 3-16:0, 4-16:1) [mitochondrial membrane] + 1-acylglycerophosphocholine (16:1) [mitochondrial membrane] + 8.2305e-06 prot_Q06510 [cytoplasm] => monolysocardiolipin (2-16:1, 3-16:0, 4-16:1) [mitochondrial membrane] + phosphatidylcholine (1-16:1, 2-18:1) [mitochondrial membrane]
   Genes: TAZ1 [YPR140W]

663. MLCL (2-16:1, 3-16:0, 4-16:1):PC (1-18:0, 2-18:1) acyltransferase, mitochondrial membrane (No1)
   monolysocardiolipin (2-16:1, 3-16:0, 4-16:1) [mitochondrial membrane] + phosphatidylcholine (1-18:0, 2-18:1) [mitochondrial membrane] + 8.2305e-06 prot_Q06510 [cytoplasm] => cardiolipin (1-18:1, 2-16:1, 3-16:0, 4-16:1) [mitochondrial membrane] + 1-acylglycerophosphocholine (18:0) [mitochondrial membrane]
   Genes: TAZ1 [YPR140W]

664. MLCL (2-16:1, 3-16:0, 4-16:1):PC (1-18:0, 2-18:1) acyltransferase, mitochondrial membrane (reversible) (No1)
   cardiolipin (1-18:1, 2-16:1, 3-16:0, 4-16:1) [mitochondrial membrane] + 1-acylglycerophosphocholine (18:0) [mitochondrial membrane] + 8.2305e-06 prot_Q06510 [cytoplasm] => monolysocardiolipin (2-16:1, 3-16:0, 4-16:1) [mitochondrial membrane] + phosphatidylcholine (1-18:0, 2-18:1) [mitochondrial membrane]
   Genes: TAZ1 [YPR140W]

665. MLCL (2-16:1, 3-16:0, 4-18:1):PC (1-18:0, 2-18:1) acyltransferase, mitochondrial membrane (No1)
   monolysocardiolipin (2-16:1, 3-16:0, 4-18:1) [mitochondrial membrane] + phosphatidylcholine (1-18:0, 2-18:1) [mitochondrial membrane] + 8.2305e-06 prot_Q06510 [cytoplasm] => cardiolipin (1-18:1, 2-16:1, 3-16:0, 4-18:1) [mitochondrial membrane] + 1-acylglycerophosphocholine (18:0) [mitochondrial membrane]
   Genes: TAZ1 [YPR140W]

666. MLCL (2-16:1, 3-16:0, 4-18:1):PC (1-16:0, 2-18:1) acyltransferase, mitochondrial membrane (reversible) (No1)
   cardiolipin (1-18:1, 2-16:1, 3-16:0, 4-18:1) [mitochondrial membrane] + 1-acylglycerophosphocholine (16:0) [mitochondrial membrane] + 8.2305e-06 prot_Q06510 [cytoplasm] => monolysocardiolipin (2-16:1, 3-16:0, 4-18:1) [mitochondrial membrane] + phosphatidylcholine (1-16:0, 2-18:1) [mitochondrial membrane]
   Genes: TAZ1 [YPR140W]

667. MLCL (2-16:1, 3-16:0, 4-18:1):PC (1-16:0, 2-16:1) acyltransferase, mitochondrial membrane (No1)
   monolysocardiolipin (2-16:1, 3-16:0, 4-18:1) [mitochondrial membrane] + phosphatidylcholine (1-16:0, 2-16:1) [mitochondrial membrane] + 8.2305e-06 prot_Q06510 [cytoplasm] => cardiolipin (1-16:1, 2-16:1, 3-16:0, 4-18:1) [mitochondrial membrane] + 1-acylglycerophosphocholine (16:0) [mitochondrial membrane]
   Genes: TAZ1 [YPR140W]

668. CL (1-16:1, 2-16:1, 3-16:0, 4-18:1) phospholipase (3-position), mitochondrial membrane (No1)
   H2O [mitochondrial membrane] + cardiolipin (1-16:1, 2-16:1, 3-16:0, 4-18:1) [mitochondrial membrane] + 1.7253e-06 prot_P53264 [cytoplasm] => H+ [mitochondrial membrane] + palmitate [mitochondrial membrane] + monolysocardiolipin (1-16:1, 2-16:1, 4-18:1) [mitochondrial membrane]
   Genes: CLD1 [YGR110W]

669. MLCL (1-16:1, 2-16:1, 4-18:1):PC (1-16:0, 2-16:1) acyltransferase, mitochondrial membrane (No1)
   monolysocardiolipin (1-16:1, 2-16:1, 4-18:1) [mitochondrial membrane] + phosphatidylcholine (1-16:0, 2-16:1) [mitochondrial membrane] + 8.2305e-06 prot_Q06510 [cytoplasm] => cardiolipin (1-16:1, 2-16:1, 3-16:1, 4-18:1) [mitochondrial membrane] + 1-acylglycerophosphocholine (16:0) [mitochondrial membrane]
   Genes: TAZ1 [YPR140W]

670. MLCL (1-16:1, 2-16:1, 4-18:1):PC (1-16:0, 2-16:1) acyltransferase, mitochondrial membrane (reversible) (No1)
   cardiolipin (1-16:1, 2-16:1, 3-16:1, 4-18:1) [mitochondrial membrane] + 1-acylglycerophosphocholine (16:0) [mitochondrial membrane] + 8.2305e-06 prot_Q06510 [cytoplasm] => monolysocardiolipin (1-16:1, 2-16:1, 4-18:1) [mitochondrial membrane] + phosphatidylcholine (1-16:0, 2-16:1) [mitochondrial membrane]
   Genes: TAZ1 [YPR140W]

671. MLCL (1-16:1, 2-16:1, 4-18:1):PC (1-16:1, 2-16:1) acyltransferase, mitochondrial membrane (No1)
   monolysocardiolipin (1-16:1, 2-16:1, 4-18:1) [mitochondrial membrane] + phosphatidylcholine (1-16:1, 2-16:1) [mitochondrial membrane] + 8.2305e-06 prot_Q06510 [cytoplasm] => cardiolipin (1-16:1, 2-16:1, 3-16:1, 4-18:1) [mitochondrial membrane] + 1-acylglycerophosphocholine (16:1) [mitochondrial membrane]
   Genes: TAZ1 [YPR140W]

672. MLCL (1-16:1, 2-16:1, 4-18:1):PC (1-16:1, 2-16:1) acyltransferase, mitochondrial membrane (reversible) (No1)
   cardiolipin (1-16:1, 2-16:1, 3-16:1, 4-18:1) [mitochondrial membrane] + 1-acylglycerophosphocholine (16:1) [mitochondrial membrane] + 8.2305e-06 prot_Q06510 [cytoplasm] => monolysocardiolipin (1-16:1, 2-16:1, 4-18:1) [mitochondrial membrane] + phosphatidylcholine (1-16:1, 2-16:1) [mitochondrial membrane]
   Genes: TAZ1 [YPR140W]

673. MLCL (1-16:1, 2-16:1, 4-18:1):PC (1-18:0, 2-16:1) acyltransferase, mitochondrial membrane (No1)
   monolysocardiolipin (1-16:1, 2-16:1, 4-18:1) [mitochondrial membrane] + phosphatidylcholine (1-18:0, 2-16:1) [mitochondrial membrane] + 8.2305e-06 prot_Q06510 [cytoplasm] => cardiolipin (1-16:1, 2-16:1, 3-16:1, 4-18:1) [mitochondrial membrane] + 1-acylglycerophosphocholine (18:0) [mitochondrial membrane]
   Genes: TAZ1 [YPR140W]

674. MLCL (1-16:1, 2-16:1, 4-18:1):PC (1-18:0, 2-16:1) acyltransferase, mitochondrial membrane (reversible) (No1)
   cardiolipin (1-16:1, 2-16:1, 3-16:1, 4-18:1) [mitochondrial membrane] + 1-acylglycerophosphocholine (18:0) [mitochondrial membrane] + 8.2305e-06 prot_Q06510 [cytoplasm] => monolysocardiolipin (1-16:1, 2-16:1, 4-18:1) [mitochondrial membrane] + phosphatidylcholine (1-18:0, 2-16:1) [mitochondrial membrane]
   Genes: TAZ1 [YPR140W]

675. MLCL (1-16:1, 2-16:1, 4-18:1):PC (1-18:1, 2-16:1) acyltransferase, mitochondrial membrane (No1)
   monolysocardiolipin (1-16:1, 2-16:1, 4-18:1) [mitochondrial membrane] + phosphatidylcholine (1-18:1, 2-16:1) [mitochondrial membrane] + 8.2305e-06 prot_Q06510 [cytoplasm] => cardiolipin (1-16:1, 2-16:1, 3-16:1, 4-18:1) [mitochondrial membrane] + 1-acylglycerophosphocholine (18:1) [mitochondrial membrane]
   Genes: TAZ1 [YPR140W]

676. MLCL (1-16:1, 2-16:1, 4-18:1):PC (1-18:1, 2-16:1) acyltransferase, mitochondrial membrane (reversible) (No1)
   cardiolipin (1-16:1, 2-16:1, 3-16:1, 4-18:1) [mitochondrial membrane] + 1-acylglycerophosphocholine (18:1) [mitochondrial membrane] + 8.2305e-06 prot_Q06510 [cytoplasm] => monolysocardiolipin (1-16:1, 2-16:1, 4-18:1) [mitochondrial membrane] + phosphatidylcholine (1-18:1, 2-16:1) [mitochondrial membrane]
   Genes: TAZ1 [YPR140W]

677. MLCL (1-16:1, 2-16:1, 4-18:1):PC (1-16:0, 2-18:1) acyltransferase, mitochondrial membrane (No1)
   monolysocardiolipin (1-16:1, 2-16:1, 4-18:1) [mitochondrial membrane] + phosphatidylcholine (1-16:0, 2-18:1) [mitochondrial membrane] + 8.2305e-06 prot_Q06510 [cytoplasm] => 1-acylglycerophosphocholine (16:0) [mitochondrial membrane] + cardiolipin (1-16:1, 2-16:1, 3-18:1, 4-18:1) [mitochondrial membrane]
   Genes: TAZ1 [YPR140W]

678. MLCL (2-16:1, 3-16:0, 4-18:1):PC (1-16:0, 2-16:1) acyltransferase, mitochondrial membrane (reversible) (No1)
   cardiolipin (1-16:1, 2-16:1, 3-16:0, 4-18:1) [mitochondrial membrane] + 1-acylglycerophosphocholine (16:0) [mitochondrial membrane] + 8.2305e-06 prot_Q06510 [cytoplasm] => monolysocardiolipin (2-16:1, 3-16:0, 4-18:1) [mitochondrial membrane] + phosphatidylcholine (1-16:0, 2-16:1) [mitochondrial membrane]
   Genes: TAZ1 [YPR140W]

679. MLCL (2-16:1, 3-16:0, 4-18:1):PC (1-16:1, 2-16:1) acyltransferase, mitochondrial membrane (No1)
   monolysocardiolipin (2-16:1, 3-16:0, 4-18:1) [mitochondrial membrane] + phosphatidylcholine (1-16:1, 2-16:1) [mitochondrial membrane] + 8.2305e-06 prot_Q06510 [cytoplasm] => cardiolipin (1-16:1, 2-16:1, 3-16:0, 4-18:1) [mitochondrial membrane] + 1-acylglycerophosphocholine (16:1) [mitochondrial membrane]
   Genes: TAZ1 [YPR140W]

680. MLCL (2-16:1, 3-16:0, 4-18:1):PC (1-16:1, 2-16:1) acyltransferase, mitochondrial membrane (reversible) (No1)
   cardiolipin (1-16:1, 2-16:1, 3-16:0, 4-18:1) [mitochondrial membrane] + 1-acylglycerophosphocholine (16:1) [mitochondrial membrane] + 8.2305e-06 prot_Q06510 [cytoplasm] => monolysocardiolipin (2-16:1, 3-16:0, 4-18:1) [mitochondrial membrane] + phosphatidylcholine (1-16:1, 2-16:1) [mitochondrial membrane]
   Genes: TAZ1 [YPR140W]

681. MLCL (2-16:1, 3-16:0, 4-18:1):PC (1-18:0, 2-16:1) acyltransferase, mitochondrial membrane (No1)
   monolysocardiolipin (2-16:1, 3-16:0, 4-18:1) [mitochondrial membrane] + phosphatidylcholine (1-18:0, 2-16:1) [mitochondrial membrane] + 8.2305e-06 prot_Q06510 [cytoplasm] => cardiolipin (1-16:1, 2-16:1, 3-16:0, 4-18:1) [mitochondrial membrane] + 1-acylglycerophosphocholine (18:0) [mitochondrial membrane]
   Genes: TAZ1 [YPR140W]